EIF5A hypusination in Caloenas nicobarica

Class: Protein modification. Proteins placed by automatic annotation (unreviewed entries).

Member: deoxyhypusine monooxygenase (EC 1.14.99.29). Genes: Dohh (CALNIC_R01292, A0A7K6SK40)
  [eIF5A protein]-deoxyhypusine + AH2 + O2 = [eIF5A protein]-hypusine + A + H2O [RHEA:14101]
